One subsystem of EMBL GEMs Bacillus anthracis str Ames, a genome-scale metabolic model of Bacillus anthracis str Ames: 3 reactions and 1 gene.
The model file names no subsystems; reactions are grouped by the subsystem or pathway that their identifiers have in BiGG, VMH, KEGG or MetaCyc, so a group may be only a fragment of its pathway.

1. Galactose 1 phosphate uridylyltransferase, EC 2.7.7.64
   Alpha-D-Galactose 1-phosphate + H+ + UTP ⇌ Diphosphate + UDPgalactose  (cytosol)
   Genes: NP_842782.1

2. Beta-glucuronidase (tryptophanyl)
   H2O + Tryptophanyl-beta-D-glucuronide → D-Glucuronate + H+ + L-Tryptophan  (cytosol)

3. Glucuronosyltransferase (tryptophanyl)
   L-Tryptophan + UDP-D-glucuronate ⇌ UDP + Tryptophanyl-beta-D-glucuronide  (cytosol)

Subsystem: Galactose metabolism